A KEGG organism pathway
Organism: Kaistella jeonii (Prokaryotes > Bacteria > Bacteroidota > Kaistella)
Genes are placed on KEGG's reference pathway by orthology. The organism may not use every step.

## Reactions
- 2-Fluorobenzoate => 2-Fluorocyclohexadiene-cis,cis-1,2-diol-1-carboxylate. 2-Fluorobenzoate + NADH + H+ + Oxygen <=> 2-Fluorocyclohexadiene-cis,cis-1,2-diol-1-carboxylate + NAD+ (R08100, EC 1.14.12.10). Catalysed by benzoate/toluate 1,2-dioxygenase reductase component: benC (NCTC13459_01262).
- 2-Fluorobenzoate => 6-Fluorocyclohexadiene-cis,cis-1,2-diol-1-carboxylate. 2-Fluorobenzoate + NADH + H+ + Oxygen <=> 6-Fluorocyclohexadiene-cis,cis-1,2-diol-1-carboxylate + NAD+ (R08101, EC 1.14.12.10). Catalysed by benzoate/toluate 1,2-dioxygenase reductase component: benC.
- 3-Fluorobenzoate => 3-Fluorocyclohexadiene-cis,cis-1,2-diol-1-carboxylate. 3-Fluorobenzoate + NADH + Oxygen + H+ <=> 3-Fluorocyclohexadiene-cis,cis-1,2-diol-1-carboxylate + NAD+ (R08108, EC 1.14.12.10). Catalysed by benzoate/toluate 1,2-dioxygenase reductase component: benC.
- 3-Fluorobenzoate => 5-Fluorocyclohexadiene-cis,cis-1,2-diol-1-carboxylate. 3-Fluorobenzoate + NADH + H+ + Oxygen <=> 5-Fluorocyclohexadiene-cis,cis-1,2-diol-1-carboxylate + NAD+ (R08109, EC 1.14.12.10). Catalysed by benzoate/toluate 1,2-dioxygenase reductase component: benC.
- 4-Fluorobenzoate => 4-Fluorocyclohexadiene-cis,cis-1,2-diol-1-carboxylate. 4-Fluorobenzoate + NADH + H+ + Oxygen <=> 4-Fluorocyclohexadiene-cis,cis-1,2-diol-1-carboxylate + NAD+ (R08110, EC 1.14.12.10). Catalysed by benzoate/toluate 1,2-dioxygenase reductase component: benC.

This pathway is Fluorobenzoate degradation - Kaistella jeonii.
KEGG pathway cjg00364
Class: Metabolism > Xenobiotics biodegradation and metabolism
